# Nucleotide excision repair - Pseudomonas wenzhouensis
KEGG pathway pwz03420
Organism: Pseudomonas wenzhouensis (Prokaryotes > Bacteria > other Gammaproteobacteria > Pseudomonas)
Projected from a reference pathway through KEGG orthologs, so not all of it need apply to this organism.
Class: Genetic Information Processing > Replication and repair

Nucleotide excision repair (NER) is a mechanism to recognize and repair bulky DNA damage caused by compounds, environmental carcinogens, and exposure to UV-light. In humans hereditary defects in the NER pathway are linked to at least three diseases: xeroderma pigmentosum (XP), Cockayne syndrome (CS), and trichothiodystrophy (TTD). The repair of damaged DNA involves at least 30 polypeptides within two different sub-pathways of NER known as transcription-coupled repair (TCR-NER) and global genome repair (GGR-NER). TCR refers to the expedited repair of lesions located in the actively transcribed strand of genes by RNA polymerase II (RNAP II). In GGR-NER the first step of damage recognition involves XPC-hHR23B complex together with XPE complex (in prokaryotes, uvrAB complex). The following steps of GGR-NER and TCR-NER are similar.

## Genes
mfd (J7655_13960): transcription-repair coupling factor [K03723; EC 5.6.2.4]
uvrA (J7655_18220): excinuclease ABC subunit UvrA [K03701]
uvrB (J7655_08385): excinuclease ABC subunit B [K03702]
uvrC (J7655_11080): excinuclease ABC subunit UvrC [K03703]
uvrD (J7655_01155): DNA helicase II [K03657; EC 5.6.2.4]
J7655_13290: ATP-dependent helicase [K03657; EC 5.6.2.4]
polA (J7655_01225): DNA polymerase I [K02335; EC 2.7.7.7]
ligA (J7655_09085): NAD-dependent DNA ligase LigA [K01972; EC 6.5.1.2]
J7655_19435: ATP-dependent DNA helicase [K10844; EC 5.6.2.3]
